D-gluconate degradation in Trichoderma gamsii

Class: Carbohydrate acid metabolism. Proteins placed by automatic annotation (unreviewed entries).

Member: gluconokinase (EC 2.7.1.12). Genes: TGAM01_v207251 (A0A0W7VUA1), TGAM01_v209908 (A0A2P4ZA81), TGAM01_v201244 (A0A2P5A024)
  D-gluconate + ATP = 6-phospho-D-gluconate + ADP + H(+) [RHEA:19433]
